# Vitamin B6 metabolism - Thermosipho sp. 1070
KEGG pathway ther00750
Organism: Thermosipho sp. 1070 (Prokaryotes > Bacteria > Thermotogota > Thermosipho)
Genes are placed on KEGG's reference pathway by orthology. The organism may not use every step.
Class: Metabolism > Metabolism of cofactors and vitamins

Reactions
  D-Ribose 5-phosphate + D-Glyceraldehyde 3-phosphate + L-Glutamine => Pyridoxal phosphate. D-Ribose 5-phosphate + D-Glyceraldehyde 3-phosphate + L-Glutamine <=> Pyridoxal phosphate + L-Glutamate + 3 H2O + Orthophosphate (R10089, EC 4.3.3.6). Catalysed by pyridoxal 5'-phosphate synthase pdxS subunit: Y592_00845; pyridoxal 5'-phosphate synthase pdxT subunit: Y592_00840.
  O-Phospho-4-hydroxy-L-threonine => 4-Hydroxy-L-threonine. O-Phospho-4-hydroxy-L-threonine + H2O <=> 4-Hydroxy-L-threonine + Orthophosphate (R05086, EC 4.2.3.1). Catalysed by threonine synthase: Y592_07475.

Modules complete in this genome
  Pyridoxal phosphate biosynthesis, R5P + glyceraldehyde-3P + glutamine => pyridoxal-P (M00916)
